A KEGG organism pathway
Organism: Bacillus rossius redtenbacheri (Eukaryotes > Animals > Insects > other Insecta)
Projected from a reference pathway through KEGG orthologs, so not all of it need apply to this organism.

[Reaction sequence 1]
1) Acetyl-CoA <=> Acetoacetyl-CoA. 2 Acetyl-CoA <=> CoA + Acetoacetyl-CoA (R00238, EC 2.3.1.9). Catalysed by acetyl-CoA C-acetyltransferase: Acat2 (134537251), Acat1 (134537543).
2) Acetoacetyl-CoA + Acetyl-CoA => (S)-3-Hydroxy-3-methylglutaryl-CoA. (S)-3-Hydroxy-3-methylglutaryl-CoA + CoA <=> Acetyl-CoA + H2O + Acetoacetyl-CoA (R01978, EC 2.3.3.10). Catalysed by hydroxymethylglutaryl-CoA synthase: 134530063.
3) (S)-3-Hydroxy-3-methylglutaryl-CoA => (R)-Mevalonate. (R)-Mevalonate + CoA + 2 NADP+ <=> (S)-3-Hydroxy-3-methylglutaryl-CoA + 2 NADPH + 2 H+ (R02082, EC 1.1.1.34). Catalysed by hydroxymethylglutaryl-CoA reductase (NADPH): Hmgcr (134532505).
4) (R)-Mevalonate => (R)-5-Phosphomevalonate. ATP + (R)-Mevalonate <=> ADP + (R)-5-Phosphomevalonate (R02245, EC 2.7.1.36). Catalysed by mevalonate kinase: 134534066.
5) (R)-5-Phosphomevalonate => (R)-5-Diphosphomevalonate. ATP + (R)-5-Phosphomevalonate <=> ADP + (R)-5-Diphosphomevalonate (R03245, EC 2.7.4.2). Catalysed by phosphomevalonate kinase: 134543484.
6) (R)-5-Diphosphomevalonate => Isopentenyl diphosphate. ATP + (R)-5-Diphosphomevalonate <=> ADP + Orthophosphate + Isopentenyl diphosphate + CO2 (R01121, EC 4.1.1.33). Catalysed by diphosphomevalonate decarboxylase: Mvd (134546182).
7) Isopentenyl diphosphate <=> Dimethylallyl diphosphate (R01123, EC 5.3.3.2). Catalysed by isopentenyl-diphosphate Delta-isomerase: Idi (134545281).

[Reaction sequence 2]
1) Dimethylallyl diphosphate + Isopentenyl diphosphate => Geranyl diphosphate. Dimethylallyl diphosphate + Isopentenyl diphosphate <=> Diphosphate + Geranyl diphosphate (R01658, EC 2.5.1.1). Catalysed by farnesyl diphosphate synthase: 134528417, 134536191, 134537389, 134538873, 134541545, 134541680; geranylgeranyl diphosphate synthase, type III: qm (134533297).
2) Geranyl diphosphate + Isopentenyl diphosphate => trans,trans-Farnesyl diphosphate. Geranyl diphosphate + Isopentenyl diphosphate <=> Diphosphate + trans,trans-Farnesyl diphosphate (R02003, EC 2.5.1.10). Catalysed by farnesyl diphosphate synthase: 134528417, 134536191, 134537389, 134538873, 134541545, 134541680; geranylgeranyl diphosphate synthase, type III: qm.
3) trans,trans-Farnesyl diphosphate + Isopentenyl diphosphate => Geranylgeranyl diphosphate. trans,trans-Farnesyl diphosphate + Isopentenyl diphosphate <=> Diphosphate + Geranylgeranyl diphosphate (R02061, EC 2.5.1.29). Catalysed by geranylgeranyl diphosphate synthase, type III: qm.

[Further reactions]
- trans,trans-Farnesyl diphosphate => ditrans,polycis-Polyprenyl diphosphate. trans,trans-Farnesyl diphosphate + n Isopentenyl diphosphate <=> ditrans,polycis-Polyprenyl diphosphate + n Diphosphate (R05556, EC 2.5.1.87). Catalysed by ditrans,polycis-polyprenyl diphosphate synthase: Dhdds (134532742); dehydrodolichyl diphosphate syntase complex subunit NUS1: Tango14 (134541730).
- (2E,6E)-Farnesol <=> 2-trans,6-trans-Farnesal. (2E,6E)-Farnesol + NADP+ <=> 2-trans,6-trans-Farnesal + NADPH + H+ (R03264, EC 1.1.1.216). Catalysed by NADP+-dependent farnesol dehydrogenase: 134528364, 134529819, 134532338, 134535207, 134537346, 134538176, 134538179, 134539037.
- trans,trans-Farnesyl diphosphate => all-trans-Decaprenyl diphosphate. trans,trans-Farnesyl diphosphate + 7 Isopentenyl diphosphate <=> all-trans-Decaprenyl diphosphate + 7 Diphosphate (R09249, EC 2.5.1.91). Catalysed by decaprenyl-diphosphate synthase subunit 1: qless (134528419); decaprenyl-diphosphate synthase subunit 2: Pdss2 (134537047).
- trans,trans-Farnesyl diphosphate => S-Farnesyl protein. trans,trans-Farnesyl diphosphate + Protein-cysteine <=> S-Farnesyl protein + Diphosphate (R09844, EC 2.5.1.58). Catalysed by protein farnesyltransferase subunit beta: Fntb (134535979); protein farnesyltransferase/geranylgeranyltransferase type-1 subunit alpha: Fnta (134542515).
- S-Farnesyl protein => Protein C-terminal S-farnesyl-L-cysteine. S-Farnesyl protein + H2O <=> Protein C-terminal S-farnesyl-L-cysteine + Peptide (R09845, EC 3.4.24.84). Catalysed by STE24 endopeptidase: 134533038; intramembrane prenyl-peptidase: Sras (134536162).
- Protein C-terminal S-farnesyl-L-cysteine => Protein C-terminal S-farnesyl-L-cysteine methyl ester. S-Adenosyl-L-methionine + Protein C-terminal S-farnesyl-L-cysteine <=> S-Adenosyl-L-homocysteine + Protein C-terminal S-farnesyl-L-cysteine methyl ester (R04496, EC 2.1.1.100). Catalysed by protein-S-isoprenylcysteine O-methyltransferase: ste14 (134533065).
- Farnesylcysteine => 2-trans,6-trans-Farnesal. Farnesylcysteine + Oxygen + H2O <=> 2-trans,6-trans-Farnesal + L-Cysteine + Hydrogen peroxide (R09562, EC 1.8.3.5, 1.8.3.6). Catalysed by prenylcysteine oxidase / farnesylcysteine lyase: 134533869.

The pathway described above: Terpenoid backbone biosynthesis - Bacillus rossius redtenbacheri
KEGG pathway bror00900
Class: Metabolism > Metabolism of terpenoids and polyketides

[Modules complete in this genome]
- C10-C20 isoprenoid biosynthesis, non-plant eukaryotes (M00367)
- C5 isoprenoid biosynthesis, mevalonate pathway (M00095)
